Organism: Cenchrus purpureus
Source: MapMan bin assignment (PLAZA 5.0)

BRCA1-BARD1 heterodimer (10):
GWHGAORA003358, GWHGAORA062301, GWHGAORA038509, GWHGAORA022306, GWHGAORA040690, GWHGAORA038320, GWHGAORA032126, GWHGAORA044263, GWHGAORA040661, GWHGAORA003541

BRCC complex (16):
GWHGAORA057725, GWHGAORA025375, GWHGAORA016559, GWHGAORA060824, GWHGAORA033737, GWHGAORA013694, GWHGAORA041212, GWHGAORA003747, GWHGAORA035278, GWHGAORA038687, GWHGAORA001336, GWHGAORA053608, GWHGAORA001352, GWHGAORA028826, GWHGAORA017334, GWHGAORA003730

Resection MRE11-RAD50-NBS1 (MRN) complex (8):
GWHGAORA012929, GWHGAORA018370, GWHGAORA018384, GWHGAORA021154, GWHGAORA021188, GWHGAORA023750, GWHGAORA052212, GWHGAORA063308

Exonuclease (4):
GWHGAORA004942, GWHGAORA005018, GWHGAORA031399, GWHGAORA039879

Factor (6):
GWHGAORA004569, GWHGAORA028090, GWHGAORA039368, GWHGAORA039423, GWHGAORA046142, GWHGAORA046195

Smc5-Smc6 complex (31):
GWHGAORA003880, GWHGAORA005605, GWHGAORA005981, GWHGAORA007699, GWHGAORA010706, GWHGAORA010924, GWHGAORA011355, GWHGAORA011957, GWHGAORA014423, GWHGAORA015726, GWHGAORA016083, GWHGAORA019761, GWHGAORA027069, GWHGAORA028484, GWHGAORA028538, GWHGAORA029052, GWHGAORA029491, GWHGAORA036904, GWHGAORA038829, GWHGAORA040565, GWHGAORA042806, GWHGAORA042809, GWHGAORA043031, GWHGAORA046683, GWHGAORA057009,
GWHGAORA057030, GWHGAORA057419, GWHGAORA058709, GWHGAORA058771, GWHGAORA059083, GWHGAORA065254

SsDNA endonuclease (2):
GWHGAORA029512, GWHGAORA056990

Single-strand annealing (SSA) pathway (5):
GWHGAORA018839, GWHGAORA030768, GWHGAORA030782, GWHGAORA039566, GWHGAORA045604

MapMan bin: DNA damage response > homologous recombination repair (HR)
Identifier: 14.3
Parent bin: DNA damage response
Child terms with annotated genes: DNA damage response > homologous recombination repair (HR) > BRCA1-BARD1 DNA-damage response heterodimer (10); DNA damage response > homologous recombination repair (HR) > BRCC DNA-damage response complex (16); DNA damage response > homologous recombination repair (HR) > DNA resection MRE11-RAD50-NBS1 (MRN) complex (8); DNA damage response > homologous recombination repair (HR) > exonuclease (EXO1) (4); DNA damage response > homologous recombination repair (HR) > repair factor (MDC1) (6); DNA damage response > homologous recombination repair (HR) > Smc5-Smc6 complex (31); DNA damage response > homologous recombination repair (HR) > ssDNA endonuclease (COM1/SAE2) (2); DNA damage response > homologous recombination repair (HR) > single-strand annealing (SSA) pathway (5)
